Galactarate degradation in Erwinia tracheiphila

Class: Carbohydrate acid metabolism. Proteins placed by automatic annotation (unreviewed entries).

Sub-pathway: D-glycerate from galactarate
Step 2 of 3: 2-dehydro-3-deoxyglucarate aldolase (EC 4.1.2.20). Genes: garL (SY86_08045, A0A0M2KEI1)
  2-dehydro-3-deoxy-D-glucarate = 2-hydroxy-3-oxopropanoate + pyruvate [RHEA:10268]
  5-dehydro-4-deoxy-D-glucarate = 2-hydroxy-3-oxopropanoate + pyruvate [RHEA:27726]
  D-glyceraldehyde + pyruvate = 2-dehydro-3-deoxy-L-galactonate [RHEA:80055]
Step 3 of 3: 2-hydroxy-3-oxopropionate reductase (EC 1.1.1.60). Genes: garR (SY86_08040, A0A0M2K7K9)
  (R)-glycerate + NADP(+) = 2-hydroxy-3-oxopropanoate + NADPH + H(+) [RHEA:18841]
  (R)-glycerate + NAD(+) = 2-hydroxy-3-oxopropanoate + NADH + H(+) [RHEA:18845]
